# Ribosome - Gynuella sunshinyii
KEGG pathway gsn03010
Organism: Gynuella sunshinyii (Prokaryotes > Bacteria > other Gammaproteobacteria > Gynuella)
The steps and any description are KEGG's general ones. This genome's genes are matched to them by orthology.
Class: Genetic Information Processing > Translation

Genes:
* YC6258_r00001: 16S ribosomal RNA [K01977]
* YC6258_r00006: 16S ribosomal RNA [K01977]
* YC6258_r00009: 16S ribosomal RNA [K01977]
* YC6258_r00012: 16S ribosomal RNA [K01977]
* YC6258_r00002: 23S ribosomal RNA [K01980]
* YC6258_r00005: 23S ribosomal RNA [K01980]
* YC6258_r00008: 23S ribosomal RNA [K01980]
* YC6258_r00011: 23S ribosomal RNA [K01980]
* YC6258_r00003: 5S ribosomal RNA [K01985]
* YC6258_r00004: 5S ribosomal RNA [K01985]
* YC6258_r00007: 5S ribosomal RNA [K01985]
* YC6258_r00010: 5S ribosomal RNA [K01985]
* YC6258_04413: ribosomal protein S1 [K02945]
* YC6258_02635: ribosomal protein S2 [K02967]
* YC6258_05556: ribosomal protein S3 [K02982]
* YC6258_05540: ribosomal protein S4-related protein [K02986]
* YC6258_05544: ribosomal protein S5 [K02988]
* YC6258_02331: ribosomal protein S6 [K02990]
* YC6258_05568: ribosomal protein S7 [K02992]
* YC6258_05547: ribosomal protein S8 [K02994]
* YC6258_01948: ribosomal protein S9 [K02996]
* YC6258_05563: ribosomal protein S10 [K02946]
* YC6258_05541: ribosomal protein S13 [K02952]
* YC6258_05548: ribosomal protein S14 [K02954]
* YC6258_05243: ribosomal protein S15P/S13E [K02956]
* YC6258_02438: ribosomal protein S16 [K02959]
* YC6258_05553: ribosomal protein S17 [K02961]
* YC6258_02330: ribosomal protein S18 [K02963]
* YC6258_05558: ribosomal protein S19 [K02965]
* YC6258_05403: ribosomal protein S20 [K02968]
* YC6258_04869: ribosomal protein S21 [K02970]
* YC6258_05573: ribosomal protein L1 [K02863]
* YC6258_05559: ribosomal protein L2 [K02886]
* YC6258_05562: ribosomal protein L3 [K02906]
* YC6258_05561: ribosomal protein L4 [K02926]
* YC6258_05549: ribosomal protein L5 [K02931]
* YC6258_05546: ribosomal protein L6P/L9E [K02933]
* YC6258_02328: ribosomal protein L9 [K02939]
* YC6258_05572: ribosomal protein L10 [K02864]
* YC6258_05574: ribosomal protein L11 [K02867]
* YC6258_05571: ribosomal protein L7/L12 [K02935]
* YC6258_01947: ribosomal protein L13 [K02871]
* YC6258_05552: ribosomal protein L14 [K02874]
* YC6258_05543: ribosomal protein L15 [K02876]
* YC6258_05555: ribosomal protein L16/L10E [K02878]
* YC6258_05538: ribosomal protein L17 [K02879]
* YC6258_05545: ribosomal protein L18 [K02881]
* YC6258_02441: ribosomal protein L19 [K02884]
* YC6258_03170: ribosomal protein L20 [K02887]
* YC6258_04401: ribosomal protein L21 [K02888]
* YC6258_05557: ribosomal protein L22 [K02890]
* YC6258_05560: ribosomal protein L23 [K02892]
* YC6258_05551: ribosomal protein L24 [K02895]
* YC6258_04380: ribosomal protein L25 (general stress protein Ctc) [K02897]
* YC6258_04400: ribosomal protein L27 [K02899]
* YC6258_01087: ribosomal protein L28 [K02902]
* YC6258_05554: ribosomal protein L29 [K02904]
* YC6258_03282: ribosomal protein L32 [K02911]
* YC6258_01088: ribosomal protein L33 [K02913]
* YC6258_00592: ribosomal protein L34 [K02914]
* YC6258_03169: ribosomal protein L35 [K02916]
